Pathway: Pentose and glucuronate interconversions - Methanothermococcus okinawensis
KEGG pathway mok00040
Organism: Methanothermococcus okinawensis (Prokaryotes > Archaea > Methanobacteriota > Methanothermococcus)
Genes are placed on KEGG's reference pathway by orthology. The organism may not use every step.
Class: Metabolism > Carbohydrate metabolism

## Reactions
- UDP-glucose <=> UDP-glucuronate. UDP-glucose + H2O + 2 NAD+ <=> UDP-glucuronate + 2 NADH + 2 H+ (R00286, EC 1.1.1.22). Catalysed by UDPglucose 6-dehydrogenase: Metok_0055.
- D-Glucose 1-phosphate => UDP-glucose. UTP + D-Glucose 1-phosphate <=> Diphosphate + UDP-glucose (R00289, EC 2.7.7.9). Catalysed by UTP--glucose-1-phosphate uridylyltransferase: Metok_0057.
- D-Ribulose 5-phosphate <=> D-Xylulose 5-phosphate (R01529, EC 5.1.3.1). Catalysed by ribulose-phosphate 3-epimerase: Metok_1198.
- D-Ribulose 1-phosphate <=> Glycerone phosphate + Glycolaldehyde (R12696, EC 4.1.2.17). Catalysed by L-fuculose-phosphate aldolase: Metok_0014.
